Methionine Metabolism in Thalassobaculum salexigens DSM 19539
Subsystem of EMBL GEMs Thalassobaculum salexigens DSM 19539, a genome-scale metabolic model of Thalassobaculum salexigens DSM 19539. It holds 19 reactions and 20 genes.
The model file names no subsystems; reactions are grouped by the subsystem or pathway that their identifiers have in BiGG, VMH, KEGG or MetaCyc, so a group may be only a fragment of its pathway.

- Acetyl-CoA + L-Homoserine <=> Coenzyme A + O Acetyl L homoserine in the cytosol. Homoserine O trans acetylase (EC 2.3.1.31), encoded by WP_028793653.1 or WP_051244155.1.
- Hydrogen sulfide + O Acetyl L homoserine => Acetate + H+ + L-Homocysteine in the cytosol. O acetylhomoserine  thiol  lyase (EC 2.5.1.49), encoded by WP_028793348.1 or WP_028793586.1 or WP_028794959.1 or WP_051244155.1.
- S-Adenosyl-L-homocysteine + H2O <=> Adenosine + L-Homocysteine in the cytosol. Adenosylhomocysteinase (EC 3.3.1.1), encoded by WP_028793258.1.
- L-Homocysteine + L-Serine => L-Cystathionine + H2O in the cytosol. Cystathionine beta synthase (EC 4.2.1.22), encoded by WP_028793585.1.
- L-Cystathionine + H2O => 2-Oxobutanoate + L-Cysteine + Ammonium in the cytosol. Cystathionine g lyase (EC 4.4.1.1), encoded by WP_028793586.1.
- L-Cysteine + O Acetyl L homoserine => Acetate + L-Cystathionine + H+ in the cytosol. Metb1 (EC 2.5.1.48), encoded by WP_028793586.1.
- L-Cystathionine + H2O => L-Homocysteine + Ammonium + Pyruvate in the cytosol. Cystathionine b-lyase (EC 4.4.1.8), encoded by WP_028793610.1 or WP_028794772.1 or WP_051244155.1.
- 5-Methyltetrahydrofolate + L-Homocysteine => H+ + L-Methionine + 5,6,7,8-Tetrahydrofolate in the cytosol. Methionine synthase (EC 2.1.1.13), encoded by WP_028793761.1 or WP_028794370.1 or WP_084618915.1.
- ATP + H2O + L-Methionine => S-Adenosyl-L-methionine + Phosphate + Diphosphate in the cytosol. Methionine adenosyltransferase (EC 2.5.1.6), encoded by WP_028795808.1 or WP_028796195.1.
- S-Adenosyl-L-methionine + Cytosine <=> S-Adenosyl-L-homocysteine + H+ + 5-Methylcytosine in the cytosol. Cytosine 5 methyltransferase (EC 2.1.1.37), no gene assigned.
- Hydrogen peroxide + L-Methionine => H2O + L-Methionine Sulfoxide in the cytosol. Methionine oxidation (spontaneous), spontaneous (no gene).
- L-Methionine Sulfoxide + Reduced thioredoxin => H2O + L-Methionine + Oxidized thioredoxin in the cytosol. L-methionine-S-oxide reductase (EC 1.8.4.14), encoded by WP_028795207.1.
- Hydrogen peroxide + L-Methionine => H2O + L-methionine-R-sulfoxide in the cytosol. Methionine oxidation 2 (spontaneous), spontaneous (no gene).
- L-methionine-R-sulfoxide + Reduced thioredoxin => H2O + L-Methionine + Oxidized thioredoxin in the cytosol. L-methionine-R-sulfoxide reductase (EC 1.8.4.14), encoded by WP_028793045.1 or (WP_028793045.1 and WP_028793525.1) or (WP_028793045.1 and WP_028796019.1).
- 5-Methyltetrahydrofolate + L-Homocysteine => L-Methionine + 5,6,7,8-Tetrahydrofolate in the cytosol. METS (EC 2.1.1.13), encoded by WP_028794370.1.
- L-Cysteine + O-Succinyl-L-homoserine => L-Cystathionine + H+ + Succinate in the cytosol. O-succinylhomoserine lyase (L-cysteine) (EC 2.5.1.48), encoded by WP_028793348.1 or WP_028793586.1 or (WP_028792726.1 and WP_028793310.1).
- L-Homoserine + Succinyl-CoA => Coenzyme A + O-Succinyl-L-homoserine in the cytosol. Homoserine O-succinyltransferase (EC 2.3.1.46), encoded by WP_028793653.1.
- Hydrogen sulfide + O-Succinyl-L-homoserine => H+ + L-Homocysteine + Succinate in the cytosol. O-succinylhomoserine lyase (H2S) (EC 2.5.1.48), encoded by WP_028793586.1 or WP_051244155.1.
- H2O + O-Succinyl-L-homoserine => 2-Oxobutanoate + H+ + Ammonium + Succinate in the cytosol. O succinylhomoserine lyase  elimination   reversible (EC 4.2.99.9), encoded by WP_028793586.1 or (WP_028792726.1 and WP_028793310.1).

Genes: WP_028793258.1, WP_028793348.1, WP_028793586.1, WP_028794959.1, WP_051244155.1, WP_028793610.1, WP_028794772.1, WP_028793585.1, WP_028793653.1, WP_028795808.1, WP_028796195.1, WP_028793761.1, WP_028794370.1, WP_084618915.1, WP_028795207.1, WP_028793045.1, WP_028793525.1, WP_028796019.1, WP_028792726.1, WP_028793310.1